Sulfur relay system - Luteibacter anthropi
KEGG pathway lanh04122
Organism: Luteibacter anthropi (Prokaryotes > Bacteria > other Gammaproteobacteria > Luteibacter)
Derived from the reference map by orthology, which does not show that the pathway is active here.
Class: Genetic Information Processing > Folding, sorting and degradation

Genes
- KR767_11840: sulfurtransferase [K01011; EC 2.8.1.1, 2.8.1.2]
- mnmA (KR767_00730): tRNA 2-thiouridine(34) synthase MnmA [K00566; EC 2.8.1.13]
- KR767_12275: molybdenum cofactor biosynthesis protein MoaE [K03635; EC 2.8.1.12]
- moaA (KR767_12265): GTP 3',8-cyclase MoaA [K03639; EC 4.1.99.22]
- moeB (KR767_17860): molybdopterin-synthase adenylyltransferase MoeB [K21147; EC 2.7.7.80, 2.7.7.-, 2.8.1.11, 2.8.1.-]
- thiS (KR767_09965): sulfur carrier protein ThiS [K03154]
